EMBL GEMs Desulfovibrio inopinatus DSM 10711: Fatty acid activation
Organism: Desulfovibrio inopinatus DSM 10711
3 reactions and 3 genes.
The model file names no subsystems; reactions are grouped by the subsystem or pathway that their identifiers have in BiGG, VMH, KEGG or MetaCyc, so a group may be only a fragment of its pathway.

reaction | equation | compartment | EC | gene rule | PMID
Fatty acid  CoA ligase  hexadecanoate | ATP + CoA + Hexadecanoate (n-C16:0) => AMP + Palmitoyl-CoA (n-C16:0CoA) + Diphosphate | cytosol | 6.2.1.3 | WP_027184875.1 or WP_027186062.1 or WP_051261513.1 | -
Fatty acid  CoA ligase  hexadecenoate | ATP + CoA + Hexadecenoate (n-C16:1) => AMP + Hexadecenoyl-CoA (n-C16:1CoA) + Diphosphate | cytosol | - | WP_027184875.1 or WP_027186062.1 or WP_051261513.1 | -
Fatty acid  CoA ligase  octadecenoate | ATP + CoA + Octadecenoate (n-C18:1) => AMP + Octadecenoyl-CoA (n-C18:1CoA) + Diphosphate | cytosol | - | WP_027184875.1 or WP_027186062.1 or WP_051261513.1 | -

Genes: WP_027184875.1, WP_027186062.1, WP_051261513.1